FoF1-type ATP synthase in Acidihalobacter yilgarnensis F5

Genome GCF_001753245.1 (Gammaproteobacteria); 8 of 12 orthologous groups present.

- AtpA, FoF1-type ATP synthase, alpha subunit (COG0056; EC 7.1.2.2): BI364_RS17075 (WP_070079759.1, 513 aa)
  ATP + H2O + 4 H(+)(in) = ADP + phosphate + 5 H(+)(out)
- AtpD, FoF1-type ATP synthase, beta subunit (COG0055; EC 7.1.2.2): BI364_RS17065 (WP_070079757.1, 459 aa)
  ATP + H2O + 4 H(+)(in) = ADP + phosphate + 5 H(+)(out)
- AtpG, FoF1-type ATP synthase, gamma subunit (COG0224; EC 7.1.2.2): BI364_RS17070 (WP_070079758.1, 286 aa)
  ATP + H2O + 4 H(+)(in) = ADP + phosphate + 5 H(+)(out)
- AtpH, FoF1-type ATP synthase, delta subunit (COG0712; EC 7.1.2.2): BI364_RS17080 (WP_070079760.1, 178 aa)
  ATP + H2O + 4 H(+)(in) = ADP + phosphate + 5 H(+)(out)
- AtpC, FoF1-type ATP synthase, epsilon subunit (COG0355; EC 7.1.2.2): BI364_RS05875 (WP_070077934.1, 144 aa), BI364_RS17060 (WP_070079756.1, 142 aa)
  ATP + H2O + 4 H(+)(in) = ADP + phosphate + 5 H(+)(out)
- AtpB, FoF1-type ATP synthase, membrane subunit a (COG0356; EC 7.1.2.2): BI364_RS17095 (WP_070079763.1, 294 aa)
  ATP + H2O + 4 H(+)(in) = ADP + phosphate + 5 H(+)(out)
- AtpF, FoF1-type ATP synthase, membrane subunit b or b' (COG0711; EC 7.1.2.2): BI364_RS17085 (WP_070079761.1, 156 aa)
  ATP + H2O + 4 H(+)(in) = ADP + phosphate + 5 H(+)(out)
- AtpE, FoF1-type ATP synthase, membrane subunit c/Archaeal/vacuolar-type H+-ATPase, subunit K (COG0636; EC 7.1.2.2): BI364_RS17090 (WP_233279643.1, 91 aa)
  ATP + H2O + 4 H(+)(in) = ADP + phosphate + 5 H(+)(out)
Not found in this genome: AtpI (COG3312), AtpZ (COG5336), Atp1 (COG5756), AtpR (COG5757)
